Tyrosine, Tryptophan, and Phenylalanine Metabolism in Amycolatopsis balhimycina FH 1894 DSM 44591
Subsystem of EMBL GEMs Amycolatopsis balhimycina FH 1894 DSM 44591, a genome-scale metabolic model of Amycolatopsis balhimycina FH 1894 DSM 44591. It holds 22 reactions and 27 genes.
The model file names no subsystems; reactions are grouped by the subsystem or pathway that their identifiers have in BiGG, VMH, KEGG or MetaCyc, so a group may be only a fragment of its pathway.

- D-Erythrose 4-phosphate + H2O + Phosphoenolpyruvate -> 2-Dehydro-3-deoxy-D-arabino-heptonate 7-phosphate + Phosphate in the cytosol. 3-deoxy-D-arabino-heptulosonate 7-phosphate synthetase (EC 2.5.1.54), encoded by WP_020644945.1 or WP_026469394.1 or WP_084642160.1.
- 2-Dehydro-3-deoxy-D-arabino-heptonate 7-phosphate -> 3-Dehydroquinate + Phosphate in the cytosol. 3-dehydroquinate synthase (EC 4.2.3.4), encoded by WP_020645211.1.
- 3-Dehydroquinate -> 3-Dehydroshikimate + H2O in the cytosol. 3-dehydroquinate dehydratase, irreversible (EC 4.2.1.10), encoded by WP_020645212.1.
- 3-Dehydroshikimate + H+ + NADPH <-> NADP+ + Shikimate in the cytosol. Shikimate dehydrogenase (EC 1.1.1.282), encoded by WP_020647348.1 or WP_084641907.1.
- ATP + Shikimate -> ADP + H+ + Shikimate 5-phosphate in the cytosol. Shikimate kinase (EC 2.7.1.71), encoded by WP_043791288.1.
- Phosphoenolpyruvate + Shikimate 5-phosphate <-> 5-O-(1-Carboxyvinyl)-3-phosphoshikimate + Phosphate in the cytosol. 3-phosphoshikimate 1-carboxyvinyltransferase (EC 2.5.1.19), encoded by WP_020640978.1 or WP_020646204.1.
- 5-O-(1-Carboxyvinyl)-3-phosphoshikimate -> Chorismate + Phosphate in the cytosol. Chorismate synthase (EC 4.2.3.5), encoded by WP_020645209.1.
- Chorismate + L-Glutamine -> Anthranilate + L-Glutamate + H+ + Pyruvate in the cytosol. Anthranilate synthase (EC 4.1.3.27), encoded by WP_020644322.1 or WP_020644764.1.
- Anthranilate + 5-Phospho-alpha-D-ribose 1-diphosphate -> Diphosphate + N-(5-Phospho-D-ribosyl)anthranilate in the cytosol. Anthranilate phosphoribosyltransferase (EC 2.4.2.18), encoded by WP_020644669.1.
- N-(5-Phospho-D-ribosyl)anthranilate -> 1-(2-Carboxyphenylamino)-1-deoxy-D-ribulose 5-phosphate in the cytosol. Phosphoribosylanthranilate isomerase (irreversible) (EC 5.3.1.24), encoded by WP_026469153.1.
- 1-(2-Carboxyphenylamino)-1-deoxy-D-ribulose 5-phosphate + H+ -> C'-(3-Indolyl)-glycerol 3-phosphate + CO2 + H2O in the cytosol. Indole-3-glycerol-phosphate synthase (EC 4.1.1.48), encoded by WP_020644766.1.
- C'-(3-Indolyl)-glycerol 3-phosphate + L-Serine -> Glyceraldehyde 3-phosphate + H2O + L-Tryptophan in the cytosol. Tryptophan synthase (indoleglycerol phosphate) (EC 4.2.1.20), encoded by WP_020644768.1 and WP_026469156.1.
- H2O + L-Tryptophan <-> Indole + Ammonium + Pyruvate in the cytosol. Tryptophanase (L-tryptophan) (EC 4.1.99.1), encoded by WP_043790837.1.
- Indole + L-Serine -> H2O + L-Tryptophan in the cytosol. Tryptophan synthase (indole) (EC 4.2.1.20), encoded by WP_020639044.1 or WP_020640370.1 or (WP_020644768.1 and WP_026469156.1).
- C'-(3-Indolyl)-glycerol 3-phosphate -> Glyceraldehyde 3-phosphate + Indole in the cytosol. Tryptophan synthase (indoleglycerol phosphate) (EC 4.2.1.20), encoded by WP_020644768.1 and WP_026469156.1.
- 2-Oxoglutarate + L-Phenylalanine <-> L-Glutamate + Phenylpyruvate in the cytosol. Phenylalanine transaminase (EC 2.6.1.9), encoded by WP_020642539.1 or WP_020644882.1 or WP_020646476.1.
- 2-Oxoglutarate + L-Tyrosine <-> 3-(4-Hydroxyphenyl)pyruvate + L-Glutamate in the cytosol. Tyrosine transaminase (EC 2.6.1.1, 2.6.1.5, 2.6.1.57), encoded by WP_020644882.1.
- Chorismate -> Prephenate in the cytosol. Chorismate mutase (EC 5.4.99.5), encoded by WP_026468988.1.
- NAD+ + Prephenate -> 3-(4-Hydroxyphenyl)pyruvate + CO2 + NADH in the cytosol. Prephenate dehydrogenase (EC 1.3.1.12), encoded by WP_020642900.1 or WP_020646204.1.
- H+ + Prephenate -> CO2 + H2O + Phenylpyruvate in the cytosol. Prephenate dehydratase (EC 4.2.1.91), encoded by WP_020642755.1.
- NAD+ + Quinate <-> 3-Dehydroquinate + 2 H+ + NADH in the cytosol. Quinate dehydrogenase (EC 1.1.1.282), encoded by WP_020647348.1.
- H+ + Indolepyruvate <-> CO2 + Indole 3 acetaldehyde in the cytosol. Indole 3 pyruvate decarboxylase (EC 4.1.1.74), no gene assigned.